AGORA2 Klebsiella pneumoniae ERR2221368: Galactose metabolism
Organism: Klebsiella pneumoniae ERR2221368
10 reactions and 14 genes.
Reactions are grouped by the subsystem they have in other AGORA2 strains.

1. galactonate dehydratase, EC 4.2.1.6
   D-Galactonate -> 2-Dehydro-3-deoxy-D-galactonate + H2O  (cytoplasm)
   Genes: ERR2221368.contigs.RAST.CDS.295

2. 2-dehydro-3-deoxygalactonokinase, EC 2.7.1.58
   2-Dehydro-3-deoxy-D-galactonate + ATP -> 2-Dehydro-3-deoxy-D-galactonate 6-phosphate + ADP + H+  (cytoplasm)
   Genes: ERR2221368.contigs.RAST.CDS.297 or ERR2221368.contigs.RAST.CDS.2984

3. 2-dehydro-3-deoxy-6-phosphogalactonate aldolase, EC 4.1.2.21
   2-Dehydro-3-deoxy-D-galactonate 6-phosphate <-> Glyceraldehyde 3-phosphate + Pyruvate  (cytoplasm)
   Genes: ERR2221368.contigs.RAST.CDS.296 or ERR2221368.contigs.RAST.CDS.2983

4. Galactitol-1-phosphate dehydrogenase, EC 1.1.1.251
   Galactitol 1-phosphate + NAD+ <-> H+ + NADH + D-Tagatose 6-phosphate  (cytoplasm)
   Genes: ERR2221368.contigs.RAST.CDS.929

5. b-galactosidase, EC 3.2.1.23
   H2O + Lactose -> D-Galactose + D-glucose  (cytoplasm)
   Genes: ERR2221368.contigs.RAST.CDS.1148 or ERR2221368.contigs.RAST.CDS.1698 or ERR2221368.contigs.RAST.CDS.5063

6. Galactokinase, EC 2.7.1.6
   ATP + D-Galactose -> ADP + D-galactopyranose 1-phosphate + H+  (cytoplasm)
   Genes: ERR2221368.contigs.RAST.CDS.2312

7. Galactose-1-Phosphate Uridylyltransferase, EC 2.7.7.10, 2.7.7.64
   D-galactopyranose 1-phosphate + H+ + UTP <-> Diphosphate + UDP-D-galactose(2-)  (cytoplasm)
   Genes: ERR2221368.contigs.RAST.CDS.2311

8. UDPglucose 4-Epimerase, EC 5.1.3.2
   UDPglucose <-> UDP-D-galactose(2-)  (cytoplasm)
   Genes: ERR2221368.contigs.RAST.CDS.2310

9. UDPglucose-Hexose-1-Phosphate Uridylyltransferase, EC 2.7.7.12
   D-galactopyranose 1-phosphate + UDPglucose <-> D-Glucose 1-phosphate + UDP-D-galactose(2-)  (cytoplasm)

10. UTP-Glucose-1-Phosphate Uridylyltransferase, EC 2.7.7.9
   D-Glucose 1-phosphate + H+ + UTP <-> Diphosphate + UDPglucose  (cytoplasm)
   Genes: ERR2221368.contigs.RAST.CDS.3871 or ERR2221368.contigs.RAST.CDS.4439

Genes: ERR2221368.contigs.RAST.CDS.297, ERR2221368.contigs.RAST.CDS.2984, ERR2221368.contigs.RAST.CDS.296, ERR2221368.contigs.RAST.CDS.2983, ERR2221368.contigs.RAST.CDS.295, ERR2221368.contigs.RAST.CDS.2312, ERR2221368.contigs.RAST.CDS.2311, ERR2221368.contigs.RAST.CDS.3871, ERR2221368.contigs.RAST.CDS.4439, ERR2221368.contigs.RAST.CDS.929, ERR2221368.contigs.RAST.CDS.1148, ERR2221368.contigs.RAST.CDS.1698, ERR2221368.contigs.RAST.CDS.5063, ERR2221368.contigs.RAST.CDS.2310